MapMan bin: Coenzyme metabolism > iron-sulfur cluster assembly machinery > mitochondrial ISC system > assembly phase > redox-dependent regulator (BolA4)
Species: Manihot esculenta
Database: MapMan bin assignment (MapMan store resource 540)
Identifier: 7.11.2.1.8
Parent bin: Coenzyme metabolism > iron-sulfur cluster assembly machinery > mitochondrial ISC system > assembly phase

Genes assigned to this bin (2):
- LOC110619993 (protein BOLA4, chloroplastic/mitochondrial)
- LOC110622182 (protein BOLA4, chloroplastic/mitochondrial)
